1-deoxy-D-xylulose 5-phosphate biosynthesis in Sphingomonas horti

Class: Metabolic intermediate biosynthesis. Proteins placed by automatic annotation (unreviewed entries).

Sub-pathway: 1-deoxy-D-xylulose 5-phosphate from D-glyceraldehyde 3-phosphate and pyruvate
Step 1 of 1: 1-deoxy-D-xylulose-5-phosphate synthase (EC 2.2.1.7). Genes: dxs (GON01_05710, A0A6I4IZ47)
  D-glyceraldehyde 3-phosphate + pyruvate + H(+) = 1-deoxy-D-xylulose 5-phosphate + CO2 [RHEA:12605]
